EMBL GEMs Bacillus chagannorensis DSM 18086: Amino acids and related molecules
Organism: Bacillus chagannorensis DSM 18086
22 reactions and 18 genes.
The model file names no subsystems; reactions are grouped by the subsystem or pathway that their identifiers have in BiGG, VMH, KEGG or MetaCyc, so a group may be only a fragment of its pathway.

- N2-Acetyl-L-ornithine + H2O → Acetate + L Ornithine in the cytosol. Acetylornithine deacetylase (EC 3.5.1.14, 3.5.1.16), no gene assigned.
- H2O + N6 Acetyl LL 2 6 diaminopimelate ⇌ LL-2,6-Diaminoheptanedioate + Acetate in the cytosol. N6 acetyl LL 2 6 diaminoheptanedioate amidohydrolase, encoded by WP_026698142.1.
- Carbamoyl phosphate + L Ornithine ⇌ L-Citrulline + H+ + Phosphate in the cytosol. Ornithine carbamoyltransferase (EC 2.1.3.3), encoded by WP_026696426.1.
- 2-Oxoglutarate + L Ornithine → L-Glutamate + L-Glutamate 5-semialdehyde in the cytosol. Ornithine transaminase (EC 2.6.1.13), encoded by WP_026699113.1.
- L-Glutamate + N Acetyl L 2 amino 6 oxopimelate → 2-Oxoglutarate + N6 Acetyl LL 2 6 diaminopimelate in the cytosol. Acetyl L L diaminopimelate aminotransferase, encoded by WP_026696461.1.
- L-Glutamate + 3-(Imidazol-4-yl)-2-oxopropyl phosphate → 2-Oxoglutarate + H+ + L-Histidinol phosphate in the cytosol. Histidinol phosphate transaminase (EC 2.6.1.9), encoded by WP_026696527.1 or WP_026697737.1.
- N2-Acetyl-L-ornithine + L-Glutamate ⇌ N-Acetyl-L-glutamate + L Ornithine in the cytosol. Ornithine transacetylase (EC 2.3.1.35), encoded by WP_026696431.1.
- Acetyl-CoA + H2O + 2,3,4,5-Tetrahydrodipicolinate → CoA + N Acetyl L 2 amino 6 oxopimelate in the cytosol. Tetrahydrodipicolinate acetyltransferase (EC 2.3.1.-, 2.3.1.89), encoded by WP_026698141.1.
- L-Arginine + H2O → Urea + L Ornithine in the cytosol. Arginase (EC 3.5.3.1), encoded by WP_026697897.1.
- (R)-2,3-Dihydroxy-3-methylpentanoate → H2O + R 2 Oxo 3 methylpentanoate in the cytosol. Dihydroxy acid dehydratase  2 3 dihydroxy 3 methylpentanoate, no gene assigned.
- H2O + L-Isoleucine + NAD+ ⇌ H+ + NADH + Ammonium + R 2 Oxo 3 methylpentanoate in the cytosol. Isoleucine dehydrogenase (EC 1.4.1.20, 1.4.1.9), encoded by WP_026696634.1.
- Reduced glutathione + H2O ⇌ Cys-Gly + L-Glutamate in the extracellular space. Gamma glutamyltransferase (EC 3.4.19, 3.4.19.13), encoded by WP_026698116.1.
- L-Glutamine + 5-[(5-phospho-1-deoxyribulos-1-ylamino)methylideneamino]-1-(5-phosphoribosyl)imidazole-4-carboxamide → 5-Amino-1-(5-Phospho-D-ribosyl)imidazole-4-carboxamide + D-erythro-1-(Imidazol-4-yl)glycerol 3-phosphate + L-Glutamate + 2 H+ in the cytosol. Imidazole glycerol 3 phosphate synthase (EC 2.4.2.-, 4.1.3.-, 4.3.2.), encoded by WP_026697739.1.
- D-erythro-1-(Imidazol-4-yl)glycerol 3-phosphate + H+ → H2O + 3-(Imidazol-4-yl)-2-oxopropyl phosphate in the cytosol. Imidazoleglycerol phosphate dehydratase (EC 4.2.1.19), encoded by WP_026697736.1.
- CoA + NAD+ + S Methylmalonate semialdehyde → CO2 + NADH + Propanoyl-CoA in the cytosol. Methylmalonate semialdehyde dehydrogenase  acylating, no gene assigned.
- H+ + H2O + 1-(5-Phosphoribosyl)-AMP → 1-(5-Phosphoribosyl)-5-[(5-phosphoribosylamino)methylideneamino]imidazole-4-carboxamide in the cytosol. Phosphoribosyl AMP cyclohydrolase (EC 3.5.4.19), encoded by WP_026697740.1.
- L-Cysteate → CO2 + Taurine in the cytosol. Sulfinoalanine decarboxylase (EC 4.1.1.15, 4.1.1.29), no gene assigned.
- O-Succinyl-L-homoserine + Methanethiol → H+ + L-Methionine + Succinate in the cytosol. O succinylhomoserine lyase  methanethiol (EC 4.2.99.9), encoded by WP_026698125.1.
- Hydrogen peroxide + L-Methionine → H2O + L Methionine S oxide in the cytosol. L methionine S oxide reductase  H2O2, encoded by WP_026696436.1.
- Reduced thioredoxin + L Methionine S oxide → H2O + L-Methionine + Oxidized thioredoxin in the cytosol. L methionine S oxide reductase  trdrd (EC 1.8.4.13, 1.8.4.14), encoded by WP_026696436.1.
- L-Cysteine + H2O → H+ + Hydrogen sulfide + Ammonium + Pyruvate in the cytosol. Tryptophanase  L cysteine (EC 4.4.1.1, 4.4.1.28, 4.4.1.8), encoded by WP_035212110.1.
- L-Aspartate + 2-keto-4-methylthiobutyrate → L-Methionine + Oxaloacetate in the cytosol. 2 keto 4 methylthiobutyrate transamination, encoded by WP_026697532.1.

Genes: WP_026698142.1, WP_026698141.1, WP_026696461.1, WP_026697897.1, WP_026698116.1, WP_026696527.1, WP_026697737.1, WP_026697739.1, WP_026697736.1, WP_026696634.1, WP_026696436.1, WP_026696426.1, WP_026699113.1, WP_026696431.1, WP_026697740.1, WP_026698125.1, WP_035212110.1, WP_026697532.1